Pyridoxal phosphate biosynthesis in Pradoshia D12

Genome GCF_008935075.1 (Bacilli); 1 of 8 orthologous groups present.

- dxs, Deoxyxylulose-5-phosphate synthase (COG1154; EC 2.2.1.7): F7984_RS13230 (WP_140462038.1, 631 aa)
Not found in this genome: PdxB (COG1052), pdxA (COG1995), pdxJ (COG0854), pdxK (COG2240), pdxH (COG0259), SNZ1 (COG0214), SNZ2 (COG0311)
